Organism: Daucus carota
Source: MapMan bin assignment (PLAZA 5.0)

Genes assigned to this bin (1):
- DCAR_009796

MapMan bin: Lipid metabolism > glycerolipid biosynthesis > phosphatidylglycerol > phosphatidylglycerophosphate phosphatase (PGPP)
Identifier: 5.2.7.3
Parent bin: Lipid metabolism > glycerolipid biosynthesis > phosphatidylglycerol
